Pentose and glucuronate interconversion in Rhodonellum psychrophilum GCM71 = DSM 17998

Class: Carbohydrate metabolism. Proteins placed by automatic annotation (unreviewed entries).

Member: glucuronate isomerase (EC 5.3.1.12). Genes: uxaC (P872_04420, U5BY36)
  D-glucuronate = D-fructuronate [RHEA:13049]
  aldehydo-D-galacturonate = keto-D-tagaturonate [RHEA:27702]
Member: mannonate dehydratase (EC 4.2.1.8). Genes: uxuA (P872_13445, U5BWR9), uxuA (P872_10280, U5C014)
  D-mannonate = 2-dehydro-3-deoxy-D-gluconate + H2O [RHEA:20097]
Member: glucuronate isomerase (EC 5.3.1.12). Genes: uxaC (P872_13435, U5BIW9)
  aldehydo-D-galacturonate = keto-D-tagaturonate [RHEA:27702]
  D-glucuronate = D-fructuronate [RHEA:13049]
